Organism: Magnolia biondii
Source: MapMan bin assignment (PLAZA 5.0)

Genes assigned to this bin (1):
- MBI18_g06031_MAGBIO

MapMan bin: Solute transport > carrier-mediated transport > CDF superfamily > CaCA family > magnesium cation:proton antiporter (MHX)
Identifier: 24.2.9.1.3
Parent bin: Solute transport > carrier-mediated transport > CDF superfamily > CaCA family
